L-cysteine biosynthesis in Stemphylium lycopersici

Class: Amino-acid biosynthesis. Proteins placed by automatic annotation (unreviewed entries).

Sub-pathway: L-cysteine from L-homocysteine and L-serine
Step 1 of 2: cystathionine beta-synthase (EC 4.2.1.22). Genes: DDE83_002882 (A0A364N914)
  L-homocysteine + L-serine = L,L-cystathionine + H2O [RHEA:10112]
